# Lipoic acid metabolism - Paraburkholderia atlantica CCGE1002
KEGG pathway bge00785
Organism: Paraburkholderia atlantica CCGE1002 (Prokaryotes > Bacteria > Betaproteobacteria > Paraburkholderia)
Projected from a reference pathway through KEGG orthologs, so not all of it need apply to this organism.
Class: Metabolism > Metabolism of cofactors and vitamins

## Pyruvate oxidation, pyruvate => acetyl-CoA (module M00307, complete in this genome)
1. Pyruvate + Thiamin diphosphate => 2-(alpha-Hydroxyethyl)thiamine diphosphate. Pyruvate + Thiamin diphosphate <=> 2-(alpha-Hydroxyethyl)thiamine diphosphate + CO2 (R00014, EC 1.2.4.1). Catalysed by pyruvate dehydrogenase E1 component: BC1002_5371, BC1002_1903.
2. 2-(alpha-Hydroxyethyl)thiamine diphosphate + Enzyme N6-(lipoyl)lysine <=> [Dihydrolipoyllysine-residue acetyltransferase] S-acetyldihydrolipoyllysine + Thiamin diphosphate (R03270, EC 1.2.4.1). Catalysed by pyruvate dehydrogenase E1 component: BC1002_5371, BC1002_1903.
3. [Dihydrolipoyllysine-residue acetyltransferase] S-acetyldihydrolipoyllysine => Acetyl-CoA + Enzyme N6-(dihydrolipoyl)lysine. Acetyl-CoA + Enzyme N6-(dihydrolipoyl)lysine <=> CoA + [Dihydrolipoyllysine-residue acetyltransferase] S-acetyldihydrolipoyllysine (R02569, EC 2.3.1.12). Catalysed by pyruvate dehydrogenase E2 component (dihydrolipoyllysine-residue acetyltransferase): BC1002_6671, BC1002_1902.
Alternative to steps 1-3: Pyruvate => Acetyl-CoA. Pyruvate + CoA + NAD+ <=> Acetyl-CoA + CO2 + NADH + H+ (R00209, EC 1.2.1.104). Catalysed by pyruvate dehydrogenase E1 component: BC1002_5371, BC1002_1903; dihydrolipoyl dehydrogenase: BC1002_1901, BC1002_1199; pyruvate dehydrogenase E2 component (dihydrolipoyllysine-residue acetyltransferase): BC1002_6671, BC1002_1902.
4. Enzyme N6-(dihydrolipoyl)lysine <=> Enzyme N6-(lipoyl)lysine. Enzyme N6-(dihydrolipoyl)lysine + NAD+ <=> Enzyme N6-(lipoyl)lysine + NADH + H+ (R07618, EC 1.8.1.4). Catalysed by dihydrolipoyl dehydrogenase: BC1002_1901, BC1002_1199.

## Lipoic acid biosynthesis, plants and bacteria, octanoyl-ACP => dihydrolipoyl-E2/H (module M00881, complete in this genome)
1. Octanoyl-[acp] => [Lipoyl-carrier protein E2]-N6-octanoyl-L-lysine. Octanoyl-[acp] + Lipoyl-carrier protein E2 <=> [Lipoyl-carrier protein E2]-N6-octanoyl-L-lysine + Acyl-carrier protein (R12427, EC 2.3.1.181). Catalysed by lipoyl(octanoyl) transferase: BC1002_0239.
2. [Lipoyl-carrier protein E2]-N6-octanoyl-L-lysine => Enzyme N6-(dihydrolipoyl)lysine. [Lipoyl-carrier protein E2]-N6-octanoyl-L-lysine + [Fe-S] cluster scaffold protein carrying a [4Fe-4S]2+ cluster + 2 S-Adenosyl-L-methionine + 2 Reduced [2Fe-2S] ferredoxin + 8 H+ <=> Enzyme N6-(dihydrolipoyl)lysine + [Fe-S] cluster scaffold protein + 2 Hydrogen sulfide + 4 Fe2+ + 2 L-Methionine + 2 5'-Deoxyadenosine + 2 Oxidized [2Fe-2S] ferredoxin (R12423, EC 2.8.1.8). Catalysed by lipoyl synthase: BC1002_0240, BC1002_6672.
3. From the substrate of step 1: Octanoyl-[acp] => [Glycine cleavage system H]-N6-octanoyl-L-lysine. Octanoyl-[acp] + Glycine cleavage system H <=> [Glycine cleavage system H]-N6-octanoyl-L-lysine + Acyl-carrier protein (R12428, EC 2.3.1.181). Catalysed by lipoyl(octanoyl) transferase: BC1002_0239.
4. [Glycine cleavage system H]-N6-octanoyl-L-lysine => Dihydrolipoylprotein. [Glycine cleavage system H]-N6-octanoyl-L-lysine + [Fe-S] cluster scaffold protein carrying a [4Fe-4S]2+ cluster + 2 S-Adenosyl-L-methionine + 2 Reduced [2Fe-2S] ferredoxin + 8 H+ <=> Dihydrolipoylprotein + [Fe-S] cluster scaffold protein + 2 Hydrogen sulfide + 4 Fe2+ + 2 L-Methionine + 2 5'-Deoxyadenosine + 2 Oxidized [2Fe-2S] ferredoxin (R12424, EC 2.8.1.8). Catalysed by lipoyl synthase: BC1002_0240, BC1002_6672.

## Glycine cleavage system (module M00621, complete in this genome)
1. Glycine + Lipoylprotein <=> [Protein]-S8-aminomethyldihydrolipoyllysine + CO2 (R03425, EC 1.4.4.2). Catalysed by glycine cleavage system P protein (glycine dehydrogenase): BC1002_3087.
2. [Protein]-S8-aminomethyldihydrolipoyllysine + Tetrahydrofolate <=> Dihydrolipoylprotein + 5,10-Methylenetetrahydrofolate + Ammonia (R04125, EC 2.1.2.10). Catalysed by glycine cleavage system T protein (aminomethyltransferase): BC1002_3085.
3. Dihydrolipoylprotein <=> Lipoylprotein. Dihydrolipoylprotein + NAD+ <=> Lipoylprotein + NADH + H+ (R03815, EC 1.8.1.4). Catalysed by dihydrolipoyl dehydrogenase: BC1002_1901, BC1002_1199.
4. From the substrate of step 2: Glycine + Tetrahydrofolate => Ammonia + 5,10-Methylenetetrahydrofolate. Glycine + Tetrahydrofolate + NAD+ <=> 5,10-Methylenetetrahydrofolate + Ammonia + CO2 + NADH + H+ (R01221, EC 1.4.1.27). Catalysed by glycine cleavage system P protein (glycine dehydrogenase): BC1002_3087; dihydrolipoyl dehydrogenase: BC1002_1901, BC1002_1199; glycine cleavage system T protein (aminomethyltransferase): BC1002_3085; glycine cleavage system H protein: BC1002_3086.

## Further reactions
Links Enzyme N6-(dihydrolipoyl)lysine + 2-Methylpropanoyl-CoA and [Dihydrolipoyllysine-residue (2-methylpropanoyl)transferase] S-(2-methylpropanoyl)dihydrolipoyllysine. 2-Methylpropanoyl-CoA + Enzyme N6-(dihydrolipoyl)lysine <=> CoA + [Dihydrolipoyllysine-residue (2-methylpropanoyl)transferase] S-(2-methylpropanoyl)dihydrolipoyllysine (R02662, EC 2.3.1.168). Catalysed by 2-oxoisovalerate dehydrogenase E2 component (dihydrolipoyl transacylase): BC1002_5941.
Links Enzyme N6-(dihydrolipoyl)lysine + (S)-2-Methylbutanoyl-CoA and [Dihydrolipoyllysine-residue (2-methylpropanoyl)transferase] S-(2-methylbutanoyl)dihydrolipoyllysine. (S)-2-Methylbutanoyl-CoA + Enzyme N6-(dihydrolipoyl)lysine <=> CoA + [Dihydrolipoyllysine-residue (2-methylpropanoyl)transferase] S-(2-methylbutanoyl)dihydrolipoyllysine (R03174, EC 2.3.1.168). Catalysed by 2-oxoisovalerate dehydrogenase E2 component (dihydrolipoyl transacylase): BC1002_5941.
Links Enzyme N6-(dihydrolipoyl)lysine + 3-Methylbutanoyl-CoA and [Dihydrolipoyllysine-residue (2-methylpropanoyl)transferase] S-(3-methylbutanoyl)dihydrolipoyllysine. 3-Methylbutanoyl-CoA + Enzyme N6-(dihydrolipoyl)lysine <=> CoA + [Dihydrolipoyllysine-residue (2-methylpropanoyl)transferase] S-(3-methylbutanoyl)dihydrolipoyllysine (R04097, EC 2.3.1.168). Catalysed by 2-oxoisovalerate dehydrogenase E2 component (dihydrolipoyl transacylase): BC1002_5941.
2-Oxoglutarate + Thiamin diphosphate => 3-Carboxy-1-hydroxypropyl-ThPP. 2-Oxoglutarate + Thiamin diphosphate <=> 3-Carboxy-1-hydroxypropyl-ThPP + CO2 (R00621, EC 1.2.4.2). Catalysed by 2-oxoglutarate dehydrogenase E1 component: BC1002_1197.
3-Carboxy-1-hydroxypropyl-ThPP + Enzyme N6-(lipoyl)lysine <=> [Dihydrolipoyllysine-residue succinyltransferase] S-succinyldihydrolipoyllysine + Thiamin diphosphate (R03316, EC 1.2.4.2). Catalysed by 2-oxoglutarate dehydrogenase E1 component: BC1002_1197.
Links Thiamin diphosphate + 3-Methyl-2-oxobutanoic acid and 2-Methyl-1-hydroxypropyl-ThPP. 3-Methyl-2-oxobutanoic acid + Thiamin diphosphate <=> 2-Methyl-1-hydroxypropyl-ThPP + CO2 (R07599, EC 1.2.4.4). Catalysed by 2-oxoisovalerate dehydrogenase E1 component subunit alpha: BC1002_5943; 2-oxoisovalerate dehydrogenase E1 component subunit beta: BC1002_5942.
Links 2-Methyl-1-hydroxypropyl-ThPP + Enzyme N6-(lipoyl)lysine and Thiamin diphosphate + [Dihydrolipoyllysine-residue (2-methylpropanoyl)transferase] S-(2-methylpropanoyl)dihydrolipoyllysine. 2-Methyl-1-hydroxypropyl-ThPP + Enzyme N6-(lipoyl)lysine <=> [Dihydrolipoyllysine-residue (2-methylpropanoyl)transferase] S-(2-methylpropanoyl)dihydrolipoyllysine + Thiamin diphosphate (R07600, EC 1.2.4.4). Catalysed by 2-oxoisovalerate dehydrogenase E1 component subunit alpha: BC1002_5943; 2-oxoisovalerate dehydrogenase E1 component subunit beta: BC1002_5942.
Links Thiamin diphosphate + 4-Methyl-2-oxopentanoate and 3-Methyl-1-hydroxybutyl-ThPP. 4-Methyl-2-oxopentanoate + Thiamin diphosphate <=> 3-Methyl-1-hydroxybutyl-ThPP + CO2 (R07601, EC 1.2.4.4). Catalysed by 2-oxoisovalerate dehydrogenase E1 component subunit alpha: BC1002_5943; 2-oxoisovalerate dehydrogenase E1 component subunit beta: BC1002_5942.
Links 3-Methyl-1-hydroxybutyl-ThPP + Enzyme N6-(lipoyl)lysine and Thiamin diphosphate + [Dihydrolipoyllysine-residue (2-methylpropanoyl)transferase] S-(3-methylbutanoyl)dihydrolipoyllysine. 3-Methyl-1-hydroxybutyl-ThPP + Enzyme N6-(lipoyl)lysine <=> [Dihydrolipoyllysine-residue (2-methylpropanoyl)transferase] S-(3-methylbutanoyl)dihydrolipoyllysine + Thiamin diphosphate (R07602, EC 1.2.4.4). Catalysed by 2-oxoisovalerate dehydrogenase E1 component subunit alpha: BC1002_5943; 2-oxoisovalerate dehydrogenase E1 component subunit beta: BC1002_5942.
Links Thiamin diphosphate + (S)-3-Methyl-2-oxopentanoic acid and 2-Methyl-1-hydroxybutyl-ThPP. (S)-3-Methyl-2-oxopentanoic acid + Thiamin diphosphate <=> 2-Methyl-1-hydroxybutyl-ThPP + CO2 (R07603, EC 1.2.4.4). Catalysed by 2-oxoisovalerate dehydrogenase E1 component subunit alpha: BC1002_5943; 2-oxoisovalerate dehydrogenase E1 component subunit beta: BC1002_5942.
Links 2-Methyl-1-hydroxybutyl-ThPP + Enzyme N6-(lipoyl)lysine and Thiamin diphosphate + [Dihydrolipoyllysine-residue (2-methylpropanoyl)transferase] S-(2-methylbutanoyl)dihydrolipoyllysine. 2-Methyl-1-hydroxybutyl-ThPP + Enzyme N6-(lipoyl)lysine <=> [Dihydrolipoyllysine-residue (2-methylpropanoyl)transferase] S-(2-methylbutanoyl)dihydrolipoyllysine + Thiamin diphosphate (R07604, EC 1.2.4.4). Catalysed by 2-oxoisovalerate dehydrogenase E1 component subunit alpha: BC1002_5943; 2-oxoisovalerate dehydrogenase E1 component subunit beta: BC1002_5942.
[Dihydrolipoyllysine-residue succinyltransferase] S-glutaryldihydrolipoyllysine => Enzyme N6-(dihydrolipoyl)lysine + Glutaryl-CoA. Glutaryl-CoA + Enzyme N6-(dihydrolipoyl)lysine <=> CoA + [Dihydrolipoyllysine-residue succinyltransferase] S-glutaryldihydrolipoyllysine (R02571, EC 2.3.1.61). Catalysed by 2-oxoglutarate dehydrogenase E2 component (dihydrolipoamide succinyltransferase): BC1002_1198.
[Dihydrolipoyllysine-residue succinyltransferase] S-succinyldihydrolipoyllysine => Succinyl-CoA + Enzyme N6-(dihydrolipoyl)lysine. Succinyl-CoA + Enzyme N6-(dihydrolipoyl)lysine <=> CoA + [Dihydrolipoyllysine-residue succinyltransferase] S-succinyldihydrolipoyllysine (R02570, EC 2.3.1.61). Catalysed by 2-oxoglutarate dehydrogenase E2 component (dihydrolipoamide succinyltransferase): BC1002_1198.

## Modules complete in this genome
Glycine cleavage system (M00621)
Pyruvate oxidation, pyruvate => acetyl-CoA (M00307)
Lipoic acid biosynthesis, plants and bacteria, octanoyl-ACP => dihydrolipoyl-E2/H (M00881)
